MapMan bin: Protein homeostasis > ubiquitin-proteasome system > membrane-associated protein degradation > chloroplast-associated protein degradation (CHLORAD) > E3 ubiquitin protein ligase (SP1)
Species: Cucumis sativus L.
Database: MapMan bin assignment (PLAZA 5.0)
Identifier: 19.2.4.3.1
Parent bin: Protein homeostasis > ubiquitin-proteasome system > membrane-associated protein degradation > chloroplast-associated protein degradation (CHLORAD)

Genes assigned to this bin (1):
- CsaV3_7G028540
